L-tryptophan biosynthesis in Labilibaculum manganireducens

Class: Amino-acid biosynthesis. Proteins placed by automatic annotation (unreviewed entries).

Sub-pathway: L-tryptophan from chorismate
Step 2 of 5: anthranilate phosphoribosyltransferase (EC 2.4.2.18). Genes: trpD (BZG01_04135, A0A2N3IDP0)
  N-(5-phospho-beta-D-ribosyl)anthranilate + diphosphate = 5-phospho-alpha-D-ribose 1-diphosphate + anthranilate [RHEA:11768]
Step 3 of 5: phosphoribosylanthranilate isomerase (EC 5.3.1.24). Genes: trpF (BZG01_04125, A0A2N3IDP9)
  N-(5-phospho-beta-D-ribosyl)anthranilate = 1-(2-carboxyphenylamino)-1-deoxy-D-ribulose 5-phosphate [RHEA:21540]
Step 4 of 5: indole-3-glycerol-phosphate synthase (EC 4.1.1.48). Genes: BZG01_04130 (A0A2N3IDN3)
  1-(2-carboxyphenylamino)-1-deoxy-D-ribulose 5-phosphate + H(+) = (1S,2R)-1-C-(indol-3-yl)glycerol 3-phosphate + CO2 + H2O [RHEA:23476]
Step 5 of 5: tryptophan synthase (EC 4.2.1.20). Genes: trpB (BZG01_07145, A0A2N3IB14), trpA (BZG01_04115, A0A2N3IDM3), trpB (BZG01_04120, A0A2N3IDZ1)
  (1S,2R)-1-C-(indol-3-yl)glycerol 3-phosphate + L-serine = D-glyceraldehyde 3-phosphate + L-tryptophan + H2O [RHEA:10532]
